Organism: Dictyostelium discoideum

Inferred computationally, by protein orthology, from the curated human pathway; names of forms and residue numbers follow that pathway's proteins.

Steps in order:

(1) SPOP:CUL3:RBX1 ubiquitinates GLI2,3
2p-GLI:SPOP:CUL3:RBX1 + Ubiquitin => ub-2p-GLI2,3:SPOP:CUL3:RBX1
Takes place in: nucleoplasm
Catalysed by: 2p-GLI:SPOP:CUL3:RBX1, ubiquitin protein ligase activity (active unit: RBX1) (EC 2.3.2.-)
Where:
  2p-GLI:SPOP:CUL3:RBX1 = complex of SPOP:CUL3:RBX1, Ghost homologue of 2p-GLI2,3
  SPOP:CUL3:RBX1 = complex of SPOP dimer, 2 culC, 2 RBX1
  SPOP dimer = any of SPOP dimer, SPOP:SPOPL
  SPOP:SPOPL = complex of SPOP (DDB_G0279425), SPOPL (DDB_G0279425)
  Ubiquitin = any of Homologues of RPS27A(1-76), Homologues of UBB(77-152), Homologues of UBB(153-228), ubqO(1-76)
  Homologues of RPS27A(1-76) = any of ubqD(1-76), ubqF(1-76), ubqG(1-76), ubqI(1-76), ubqH(1-76), ubqJ(1-76), ubqB(1-76)
  Homologues of UBB(77-152) = any of ubqD(77-152), ubqF(77-152), ubqG(77-152), ubqI(77-152), ubqH(77-152), ubqJ(77-152), ubqB(77-152)
  Homologues of UBB(153-228) = any of ubqD(153-228), ubqF(153-228), ubqG(153-228), ubqI(153-228), ubqH(153-228), ubqJ(153-228), ubqB(153-228)
  ub-2p-GLI2,3:SPOP:CUL3:RBX1 = complex of SPOP:CUL3:RBX1, Ghost homologue of ub-2p-GLI2,3
Evidence (PubMed): 19955409, 16740475, 19684112, 20956384, 20360384, 16651542, 20154143, 9874371
Next: step 2

(2) GLI2,3 are degraded by the proteasome
ub-2p-GLI2,3:SPOP:CUL3:RBX1 => SPOP:CUL3:RBX1 + Ubiquitin
Takes place in: nucleoplasm
Catalysed by: 26S proteasome, endopeptidase activity
Where:
  26S proteasome = complex of 20S core particle, 19S regulatory particle
  20S core particle = complex of 2 20S CP outer ring, 2 20S CP inner ring
  20S CP outer ring = complex of PSMA6, PSMA7, PSMA5, PSMA1, PSMA4, PSMA3, PSMA2
  20S CP inner ring = complex of PSMB7, PSMB3, PSMB2, Ghost homologue of PSMB1, PSMB5, PSMB6, psmB4-1
  19S regulatory particle = complex of 19S RP base, 19S RP lid
  19S RP base = complex of PSMD1, PSMC2:PSMC1:PSMD2, adrm1-2 (adrm1-1), PSMC3:PSMC6, PSMC4:PSMC5
  PSMC2:PSMC1:PSMD2 = complex of PSMD2, PSMC2:PSMC1
  PSMC2:PSMC1 = complex of PSMC1, PSMC2
  PSMC3:PSMC6 = complex of PSMC3, PSMC6
  PSMC4:PSMC5 = complex of PSMC5, PSMC4
  19S RP lid = complex of psmD8-2 (psmD8-1), 19S RP lid particle 2
  19S RP lid particle 2 = complex of 19S RP Lid Module 1, 19S RP lid particle 3
  19S RP Lid Module 1 = complex of PSMD11, PSMD7:PSMD12:PSMD13:PSMD14
  PSMD7:PSMD12:PSMD13:PSMD14 = complex of PSMD14, PSMD12, PSMD7, PSMD13
  19S RP lid particle 3 = complex of Ghost homologue of SEM1, PSMD3, PSMD6
Evidence (PubMed): 19955409, 19684112, 20956384, 20360384, 20154143

Participating genes (41): DDB_G0279425, adrm1-1, culC, psmA1, psmA2, psmA3, psmA4, psmA5, psmA6, psmA7, psmB2, psmB3, psmB4-1, psmB5, psmB6, psmB7, psmC1, psmC2, psmC3, psmC4, psmC5, psmC6, psmD1, psmD11, psmD12, psmD13, psmD14, psmD2, psmD3, psmD6, psmD7, psmD8-1, rbx1, ubqB, ubqD, ubqF, ubqG, ubqH, ubqI, ubqJ, ubqO

Pathway: Hedgehog 'on' state
Reactome R-DDI-5632684

Parent pathway: Signaling by Hedgehog

Evidence (PubMed): 23719536, 21801010, 20395968, 21502959